p53 signaling pathway - Natator depressus (flatback sea turtle)
KEGG pathway nds04115
Organism: Natator depressus (flatback sea turtle) (Eukaryotes > Animals > Reptiles > Testudines)
Projected from a reference pathway through KEGG orthologs, so not all of it need apply to this organism.
Only part of this genome's gene assignments is listed here.
Class: Cellular Processes > Cell growth and death

[Interactions and regulation (reference wiring, genes placed by orthology)]
* ATR activates CHEK1 and TP53 by phosphorylation.
* CHEK1 activates TP53 by phosphorylation.
* TP53 activates MDM2.
* TP53 induces expression of CDKN1A/141975679 [CDKN1A], SFN, GADD45B/GADD45G/GADD45A, FAS, PIDD1, 141978269 [TNFRSF10A_B], 141976718 [BAX], PMAIP1, EI24, SIAH1, IGFBP3, SERPINE1, ADGRB1, CD82, THBS1, SERPINB5, DDB2, RRM2B/RRM2, SESN1 group (SESN1, SESN3, SESN2, 141993295 [SESN1_3]), PTEN, TSC2, STEAP3, MDM2, COP1, RCHY1, CCNG1, PPM1D, TP73, SIVA1 and AIFM2.
* SFN inhibits the complex of CDK1 + CCNB1/CCNB2.
* CDKN1A/141975679 [CDKN1A] inhibits the complex of CDK4/CDK6 + CCND1/CCND2/CCND3 and the complex of CDK2 + CCNE2/CCNE1.
* GADD45B/GADD45G/GADD45A inhibits the complex of CDK1 + CCNB1/CCNB2.
* SIVA1 inhibits BCL2L1 and BCL2.
* BCL2 inhibits 141976718 [BAX].
* BCL2L1 inhibits 141976718 [BAX].
* SIAH1 acts indirectly on CYCS/141996013 [CYC].
* CYCS/141996013 [CYC] activates CASP9.
* CASP9 activates CASP3.
* IGFBP3 inhibits IGF1.
* ATM activates TP53 by phosphorylation.
* BID acts indirectly on CYCS/141996013 [CYC].
* APAF1 activates CASP9.
* MDM4 activates MDM2.
* MDM4 inhibits TP53.
* PPP1R13L inhibits TP53.

[Genes]
* PTEN (141991030): phosphatidylinositol-3,4,5-trisphosphate 3-phosphatase and dual-specificity protein phosphatase PTEN [K01110; EC 3.1.3.16, 3.1.3.48, 3.1.3.67]
* APAF1 (141980538): apoptotic protease-activating factor [K02084]
* CDK1 (141990933): cyclin-dependent kinase 1 [K02087; EC 2.7.11.22, 2.7.11.23]
* CDK4 (141974820): cyclin-dependent kinase 4 [K02089; EC 2.7.11.22]
* CDK6 (141983145): cyclin-dependent kinase 6 [K02091; EC 2.7.11.22]
* 141976718: apoptosis regulator BAX [K02159]
* BCL2 (141982677): apoptosis regulator Bcl-2 [K02161]
* CASP3 (141986592): caspase 3 [K02187; EC 3.4.22.56]
* CDK2 (141974944): cyclin-dependent kinase 2 [K02206; EC 2.7.11.22]
* CHEK1 (141976123): serine/threonine-protein kinase CHEK1 [K02216; EC 2.7.11.1]
* SERPINE1 (141978740): plasminogen activator inhibitor 1 [K03982]
* FAS (141991649): tumor necrosis factor receptor superfamily member 6 [K04390]
* CASP9 (141974417): caspase 9 [K04399; EC 3.4.22.62]
* GADD45B (141977845): growth arrest and DNA-damage-inducible protein [K04402]
* GADD45G (141988219): growth arrest and DNA-damage-inducible protein [K04402]
* GADD45A (141992928): growth arrest and DNA-damage-inducible protein [K04402]
* TP53 (141979030): tumor protein p53 [K04451]
* CCND1 (141989012): G1/S-specific cyclin-D1 [K04503]
* SIAH1 (141996544): E3 ubiquitin-protein ligase SIAH1 [K04506; EC 2.3.2.27]
* BCL2L1 (141997607): Bcl-2-like 1 (apoptosis regulator Bcl-X) [K04570]
* ADGRB1 (141982063): adhesion G protein-coupled receptor B1 [K04596]
* 141978269: tumor necrosis factor receptor superfamily member 10A/B [K04722]
* BID (141977310): BH3 interacting domain death agonist [K04726]
* ATM (141990421): serine-protein kinase ATM [K04728; EC 2.7.11.1]
* IGF1 (141978470): insulin-like growth factor 1 [K05459]
* CCNB1 (141988134): G2/mitotic-specific cyclin-B1 [K05868]
* CD82 (141989070): CD82 antigen [K06509]
* CDKN1A (141975536): cyclin-dependent kinase inhibitor 1A [K06625]
* 141975679: cyclin-dependent kinase inhibitor 1A [K06625]
* CCNE2 (141982220): G1/S-specific cyclin-E1 [K06626]
* CCNE1 (141996562): G1/S-specific cyclin-E1 [K06626]
* ATR (141993959): serine/threonine-protein kinase ATR [K06640; EC 2.7.11.1]
* MDM2 (141980648): E3 ubiquitin-protein ligase Mdm2 [K06643; EC 2.3.2.27]
* SFN (141974618): stratifin [K06644]
* TSC2 (141994721): tuberous sclerosis 2 [K07207]
* CYCS (141981701): cytochrome c [K08738]
* 141996013: cytochrome c [K08738]
* MDM4 (141975762): protein Mdm4 [K10127]
* PIDD1 (141988803): leucine-rich repeats and death domain-containing protein [K10130]
* PMAIP1 (141988077): phorbol-12-myristate-13-acetate-induced protein 1 [K10131]
* EI24 (141976098): etoposide-induced 2.4 mRNA [K10134]
* IGFBP3 (141982834): insulin-like growth factor-binding protein 3 [K10138]
* SERPINB5 (141981532): serpin B5 [K10139]
* DDB2 (141989108): DNA damage-binding protein 2 [K10140]
* SESN1 (141984811): sestrin 1/3 [K10141]
* SESN3 (141989975): sestrin 1/3 [K10141]
* 141993295: sestrin 1/3 [K10141]
* STEAP3 (141995802): metalloreductase STEAP3 [K10142; EC 1.16.1.-]
* COP1 (141992204): E3 ubiquitin-protein ligase RFWD2 [K10143; EC 2.3.2.27]
* RCHY1 (141986166): RING finger and CHY zinc finger domain-containing protein 1 [K10144; EC 2.3.2.27]
* CCNG1 (141992060): cyclin G1 [K10145]
* PPM1D (142000509): protein phosphatase 1D [K10147; EC 3.1.3.16]
* TP73 (141974287): tumor protein p73 [K10148]
* CCND2 (141975400): G1/S-specific cyclin-D2 [K10151]
* CCND3 (141975497): G1/S-specific cyclin-D3 [K10152]
* RRM2B (141981308): ribonucleoside-diphosphate reductase subunit M2 [K10808; EC 1.17.4.1]
* RRM2 (141983800): ribonucleoside-diphosphate reductase subunit M2 [K10808; EC 1.17.4.1]
* THBS1 (141989278): thrombospondin 1 [K16857]
* GORAB (141992832): RAB6-interacting Golgin [K19748]
* SESN2 (141974532): sestrin 2 [K20394]
* CCNB2 (141995227): G2/mitotic-specific cyclin-B2 [K21770]
* SIVA1 (141989536): apoptosis regulatory protein Siva [K22744]
* AIFM2 (141990973): apoptosis-inducing factor 2 [K22745]
* PPP1R13L (141976376): RelA-associated inhibitor [K27356]
